Signaling by Activin

Organism: Bos taurus
Source: Reactome R-BTA-1502540

Inferred computationally, by protein orthology, from the curated human pathway; names of forms and residue numbers follow that pathway's proteins.

Evidence (PubMed): 8622651, 16636301, 22651914, 8721982

Part of: Signaling by TGFB family members
Child pathways:
- Antagonism of Activin by Follistatin

Steps in order:

Reaction 1: Activin A,AB,B binds Activin Receptor ACVR2A,B:ACVR1B
Inputs: Activin A,AB,B [extracellular region] + 2 ACVR2A,B [plasma membrane] + 2 ACVR1B [plasma membrane]
Outputs: Activin A,AB,B:ACVR2A,B:ACVR1B [plasma membrane]
Negative regulators: INHIBIN-A:TGFBR3:ACVR2A [plasma membrane]
Where:
  Activin A,AB,B = any of INHBA dimer, INHBA:INHBB, INHBB dimer
  INHBA dimer = complex of 2 INHBA
  INHBA:INHBB = complex of INHBA, INHBB
  INHBB dimer = complex of 2 INHBB
  ACVR2A,B = any of ACVR2A, A0A3Q1MGJ6
  Activin A,AB,B:ACVR2A,B:ACVR1B = complex of Activin A,AB,B, 2 ACVR2A,B, 2 ACVR1B
  INHIBIN-A:TGFBR3:ACVR2A = complex of ACVR2A, INHIBIN-A:TGFBR3
  INHIBIN-A:TGFBR3 = complex of TGFBR3, INHIBIN-A
  INHIBIN-A = complex of INHA, INHBA
Evidence (PubMed): 11117535, 8196624, 9032295, 8622651, 10746731, 12493742
Leads to: step 2

Reaction 2: ACVR2A,B (ActRIIA,B) phosphorylates ACVR1B (ActRIB, ALK4) in response to Activin
Inputs: Activin A,AB,B:ACVR2A,B:ACVR1B [plasma membrane] + 12 ATP [cytosol]
Outputs: 12 ADP [cytosol] + Activin A,AB,B:ACVR2A,B:p-ACVR1B [plasma membrane]
Catalysed by: Activin A,AB,B:ACVR2A,B:ACVR1B [plasma membrane], protein serine/threonine kinase activity (active unit: ACVR2A,B) (EC 2.7.11.-)
Where:
  Activin A,AB,B:ACVR2A,B:p-ACVR1B = complex of 2 p-4S,T188,T206-ACVR1B, Activin A,AB,B, 2 ACVR2A,B
  p-4S,T188,T206-ACVR1B: with O-phospho-L-serine at 187, O-phospho-L-threonine at 188, O-phospho-L-serine at 189, O-phospho-L-serine at 191, O-phospho-L-serine at 193, O-phospho-L-threonine at 206
Evidence (PubMed): 11117535, 15123686, 8622651, 8721982, 9459292
Leads to: step 3

Reaction 3: Phosphorylation of SMAD2,3 by Activin:Activin Receptor
Inputs: SMAD2,3 + 2 ATP
Outputs: p-S465,467-SMAD2,p-S423,425-SMAD3 + 2 ADP
Location: cytosol
Catalysed by: Activin:ACVR2A,B:p-ACVR1B,C [plasma membrane], protein serine/threonine kinase activity (active unit: p-ACVR1B,C) (EC 2.7.11.-)
Where:
  SMAD2,3 = any of SMAD2, SMAD3
  p-S465,467-SMAD2,p-S423,425-SMAD3 = any of phospho-SMAD2 {O-phospho-L-serine at 465, O-phospho-L-serine at 467}, phospho-SMAD3 {O-phospho-L-serine at 423, O-phospho-L-serine at 425}
  Activin:ACVR2A,B:p-ACVR1B,C = any of Activin A,AB,B:ACVR2A,B:p-ACVR1B, Activin AB,B:ACVR2A,B:p-ACVR1C
  Activin AB,B:ACVR2A,B:p-ACVR1C = complex of Activin AB,B, 2 ACVR2A,B, 2 p-T175,S177,S179,S181,T194-ACVR1C
  Activin AB,B = any of INHBA:INHBB, INHBB dimer
  p-T175,S177,S179,S181,T194-ACVR1C: with O-phospho-L-threonine at 194, O-phospho-L-threonine at 175, O-phospho-L-serine at 177, O-phospho-L-serine at 179, O-phospho-L-serine at 181
Evidence (PubMed): 16140969, 18166170, 15087470, 18951876, 17906079
Leads to: step 4

Reaction 4: Phosphorylated SMAD2 and SMAD3 form a complex with SMAD4
Inputs: 3 SMAD4 + 3 p-S465,467-SMAD2,p-S423,425-SMAD3
Outputs: p-2S-SMAD2,3:SMAD4
Location: cytosol
Where:
  p-2S-SMAD2,3:SMAD4 = any of p-2S-SMAD2:p-2S-SMAD2:SMAD4, p-2S-SMAD2:p-2S-SMAD3:SMAD4, p-2S-SMAD3:p-2S-SMAD3:SMAD4
  p-2S-SMAD2:p-2S-SMAD2:SMAD4 = complex of SMAD4, 2 phospho-SMAD2 {O-phospho-L-serine at 465, O-phospho-L-serine at 467}
  p-2S-SMAD2:p-2S-SMAD3:SMAD4 = complex of SMAD4, phospho-SMAD2 {O-phospho-L-serine at 465, O-phospho-L-serine at 467}, phospho-SMAD3 {O-phospho-L-serine at 423, O-phospho-L-serine at 425}
  p-2S-SMAD3:p-2S-SMAD3:SMAD4 = complex of SMAD4, 2 phospho-SMAD3 {O-phospho-L-serine at 423, O-phospho-L-serine at 425}
Evidence (PubMed): 11779503, 9311995, 9670020, 11779505, 15350224, 17272273
Follows, from another pathway: Phosphorylated SMAD2/3 dissociates from TGFBR (in TGF-beta receptor signaling activates SMADs)
Leads to: step 5
Leads on, in another pathway, to: WWTR1 binds SMAD2/3:SMAD4 heterotrimer (in SMAD2/SMAD3:SMAD4 heterotrimer regulates transcription)

Reaction 5: The SMAD2/3:SMAD4 complex transfers to the nucleus
Inputs: p-2S-SMAD2,3:SMAD4 [cytosol]
Outputs: p-2S-SMAD2,3:SMAD4 [nucleoplasm]
Negative regulators: p-ERK dimer [cytosol]
Where:
  p-ERK dimer = any of p-T202, Y204 MAPK3 dimer, p-T185,Y187 MAPK1 dimer
  p-T202, Y204 MAPK3 dimer = complex of 2 p-T202,Y204-MAPK3
  p-T202,Y204-MAPK3: with O-phospho-L-threonine at 202, O4'-phospho-L-tyrosine at 204
  p-T185,Y187 MAPK1 dimer = complex of 2 p-T185,Y187-MAPK1
  p-T185,Y187-MAPK1: with O-phospho-L-threonine at 185, O4'-phospho-L-tyrosine at 187
Evidence (PubMed): 19114992, 10197981, 10934479, 11294908, 16260601, 20694664, 12592392
Leads on, in another pathway, to: TRIM33 (Ectodermin) binds SMAD heterotrimer in the nucleus (in Downregulation of SMAD2/3:SMAD4 transcriptional activity); SMAD2/3:SMAD4 heterotrimer forms a complex with RBL1, E2F4/5 and DP1/2 (in SMAD2/SMAD3:SMAD4 heterotrimer regulates transcription); SMAD2/3:SMAD4 heterotrimer binds SP1 (in SMAD2/SMAD3:SMAD4 heterotrimer regulates transcription); TGIF recruits HDAC1 to SMAD2/3:SMAD4 heterotrimer (in Downregulation of SMAD2/3:SMAD4 transcriptional activity); MEN1 binds SMAD2/3:SMAD4 heterotrimer (in SMAD2/SMAD3:SMAD4 heterotrimer regulates transcription); RUNX3 binds SMAD3 and SMAD4 (in RUNX3 regulates CDKN1A transcription); FOXO1,FOXO3,FOXO4 bind p-2S-SMAD2/3:SMAD4 (in FOXO-mediated transcription of cell cycle genes); Ubiquitin-dependent degradation of the SMAD complex terminates TGF-beta signaling (in Downregulation of SMAD2/3:SMAD4 transcriptional activity); PARP1 binds SMAD2/3:SMAD4 heterotrimer (in Downregulation of SMAD2/3:SMAD4 transcriptional activity); Phosphorylation of SMAD2 and SMAD3 linker regions by CDK8 or CDK9 (in SMAD2/SMAD3:SMAD4 heterotrimer regulates transcription); SKI/SKIL binds SMAD complex, suppressing TGF-beta signaling (in Downregulation of SMAD2/3:SMAD4 transcriptional activity); Phospho R-SMAD(SMAD2/3):CO-SMAD(SMAD4):FOXO3 binds FoxO3a-binding elements (in Signaling by NODAL); PPM1A protein phosphatase binds phosphorylated SMAD2/3 (in Downregulation of SMAD2/3:SMAD4 transcriptional activity)

Members (sub-pathways included) (14): A0A3Q1MGJ6, ACVR1B, ACVR1C, ACVR2A, FST, INHA, INHBA, INHBB, MAPK1, MAPK3, SMAD2, SMAD3, SMAD4, TGFBR3